# Selenocompound metabolism - Geobacter metallireducens
KEGG pathway gme00450
Organism: Geobacter metallireducens (Prokaryotes > Bacteria > Thermodesulfobacteriota > Geobacter)
Genes are placed on KEGG's reference pathway by orthology. The organism may not use every step.
Class: Metabolism > Metabolism of other amino acids

[Reactions]
L-Selenocysteine => L-Alanine + Hydrogen selenide. L-Selenocysteine + Reduced acceptor <=> Hydrogen selenide + L-Alanine + Acceptor (R03599, EC 4.4.1.16). Catalysed by cysteine desulfurase / selenocysteine lyase: Gmet_1300, sufS (Gmet_2006).
Hydrogen selenide => Selenophosphoric acid. ATP + Hydrogen selenide + H2O <=> AMP + Selenophosphoric acid + Orthophosphate (R03595, EC 2.7.9.3). Catalysed by selenide, water dikinase: selD (Gmet_2907).
L-Seryl-tRNA(Sec) + Selenophosphoric acid => L-Selenocysteinyl-tRNA(Sec). L-Seryl-tRNA(Sec) + Selenophosphoric acid <=> L-Selenocysteinyl-tRNA(Sec) + Orthophosphate (R08219, EC 2.9.1.1). Catalysed by L-seryl-tRNA(Ser) seleniumtransferase: selA (Gmet_0061).
Selenate => Adenylyl selenate. ATP + Selenate <=> Diphosphate + Adenylyl selenate (R04929, EC 2.7.7.4). Catalysed by sulfate adenylyltransferase subunit 1: cysN (Gmet_2860); sulfate adenylyltransferase subunit 2: cysD (Gmet_2859).
L-Selenocystathionine => Selenohomocysteine. L-Selenocystathionine + H2O <=> Selenohomocysteine + Ammonia + Pyruvate (R04941, EC 4.4.1.13). Catalysed by cysteine-S-conjugate beta-lyase: metC-2 (Gmet_0699).
Selenohomocysteine => L-Selenomethionine. Selenohomocysteine + 5-Methyltetrahydropteroyltri-L-glutamate <=> L-Selenomethionine + Tetrahydropteroyltri-L-glutamate (R09365, EC 2.1.1.13). Catalysed by 5-methyltetrahydrofolate--homocysteine methyltransferase: metH (Gmet_0549); methionine synthase / methylenetetrahydrofolate reductase (NADH): metF-2 (Gmet_0504).
L-Selenomethionine => Selenomethionyl-tRNA(Met). ATP + L-Selenomethionine + tRNA(Met) <=> AMP + Diphosphate + Selenomethionyl-tRNA(Met) (R04773, EC 6.1.1.10). Catalysed by methionyl-tRNA synthetase: metG (Gmet_2321).
Selenite => Hydrogen selenide. Hydrogen selenide + 3 NADP+ + 3 H2O <=> Selenite + 3 NADPH + 5 H+ (R03596, EC 1.8.1.9). Catalysed by thioredoxin reductase (NADPH): trxB (Gmet_3070).
Methylselenic acid => Methaneselenol. 2 NADPH + 2 H+ + Methylselenic acid <=> 2 NADP+ + 2 H2O + Methaneselenol (R09372, EC 1.8.1.9). Catalysed by thioredoxin reductase (NADPH): trxB.
